Phosphatidylinositol signaling pathway in Scophthalmus maximus

Class: Signal transduction. Proteins placed by automatic annotation (unreviewed entries).

Member. Genes: SMAX5B_018295 (A0A2U9C9R2)
  1D-myo-inositol 3,4-bisphosphate + H2O = 1D-myo-inositol 3-phosphate + phosphate [RHEA:43388]
  1D-myo-inositol 1,3,4-trisphosphate + H2O = 1D-myo-inositol 1,3-bisphosphate + phosphate [RHEA:43392]
Member. Genes: SMAX5B_006945 (A0A2U9AWH6)
  1D-myo-inositol 1,3,4-trisphosphate + H2O = 1D-myo-inositol 1,3-bisphosphate + phosphate [RHEA:43392]
  1D-myo-inositol 3,4-bisphosphate + H2O = 1D-myo-inositol 3-phosphate + phosphate [RHEA:43388]
